# Microbacterium flavescens JCM 11568

Carbohydrate-active enzymes of this genome, by CAZy family (locus or protein name [GenBank protein]).
Taxonomy ID: 69366
Lineage: cellular organisms; Bacteria; Bacillati; Actinomycetota; Actinomycetes; Micrococcales; Microbacteriaceae; Microbacterium
Glycoside Hydrolases (GH) in 137 proteins; GlycosylTransferases (GT) in 104 proteins; Polysaccharide Lyases (PL) in 3 proteins; Carbohydrate Esterases (CE) in 5 proteins; Carbohydrate-Binding Modules (CBM) in 28 proteins

GH1 (6): GCM10025699_15250 (fragment) [BFF10222.1]; GCM10025699_73760 (fragment) [BFF16073.1]; GCM10025699_18160 (fragment) [BFF10513.1]; GCM10025699_15260 (fragment) [BFF10223.1]; GCM10025699_07950 (fragment) [BFF09492.1]; GCM10025699_73770 (fragment) [BFF16074.1]
GH2 (3): GCM10025699_71460 [BFF15843.1]; GCM10025699_41200 [BFF12817.1]; GCM10025699_55480 (fragment) [BFF14245.1]
GH3 (8): GCM10025699_62340 (fragment) [BFF14931.1]; GCM10025699_13090 [BFF10006.1]; GCM10025699_04900 [BFF09187.1]; GCM10025699_41530 (fragment) [BFF12850.1]; GCM10025699_25300 (fragment) [BFF11227.1]; GCM10025699_41520 (fragment) [BFF12849.1]; GCM10025699_36100 [BFF12307.1]; GCM10025699_62330 (fragment) [BFF14930.1]
GH4 (1): GCM10025699_13660 (fragment) [BFF10063.1]
GH5 (1): GCM10025699_12690 [BFF09966.1]
GH5+CBM23 (1): GCM10025699_41220 [BFF12819.1]
GH6 (2): GCM10025699_40700 (fragment) [BFF12767.1]; GCM10025699_40710 (fragment) [BFF12768.1]
GH6+CBM2 (1): GCM10025699_13010 [BFF09998.1]
GH8 (1): GCM10025699_59320 [BFF14629.1]
GH10 (1): GCM10025699_05100 (fragment) [BFF09207.1]
GH13 (26): GCM10025699_29520 (fragment) [BFF11649.1]; GCM10025699_44610 (fragment) [BFF13158.1]; GCM10025699_08060 (fragment) [BFF09503.1]; GCM10025699_48400 [BFF13537.1]; GCM10025699_15950 (fragment) [BFF10292.1]; GCM10025699_15960 (fragment) [BFF10293.1]; GCM10025699_08050 (fragment) [BFF09502.1]; GCM10025699_43200 [BFF13017.1]; GCM10025699_59270 (TreY) [BFF14624.1]; GCM10025699_55770 [BFF14274.1]; GCM10025699_44620 (fragment) [BFF13159.1]; GCM10025699_59290 (TreZ) [BFF14626.1]; GCM10025699_29860 (fragment) [BFF11683.1]; GCM10025699_29510 (fragment) [BFF11648.1]; GCM10025699_08070 (fragment) [BFF09504.1]; GCM10025699_29870 (fragment) [BFF11684.1]; GCM10025699_33070 (fragment) [BFF12004.1]; GCM10025699_29840 (fragment) [BFF11681.1]; GCM10025699_15940 (fragment) [BFF10291.1]; GCM10025699_53770 (TreS) [BFF14074.1]; GCM10025699_29850 [BFF11682.1]; GCM10025699_72370 [BFF15934.1]; GCM10025699_12340 [BFF09931.1]; GCM10025699_29820 (fragment) [BFF11679.1]; GCM10025699_16350 (MalZ) [BFF10332.1]; GCM10025699_75740 (MalL) [BFF16271.1]
GH15 (2): GCM10025699_50280 [BFF13725.1]; GCM10025699_58030 [BFF14500.1]
GH16 (1): GCM10025699_07370 [BFF09434.1]
GH18+CBM5 (1): GCM10025699_07630 [BFF09460.1]
GH20 (2): GCM10025699_01570 (fragment) [BFF08854.1]; GCM10025699_01580 (fragment) [BFF08855.1]
GH25 (1): GCM10025699_62790 [BFF14976.1]
GH26 (2): GCM10025699_69340 [BFF15631.1]; GCM10025699_41230 (GmuG) [BFF12820.1]
GH31 (2): GCM10025699_15240 (Yici_1) [BFF10221.1]; GCM10025699_74730 (Yici_2) [BFF16170.1]
GH32+CBM38 (1): GCM10025699_05940 (fragment) [BFF09291.1]
GH35 (1): GCM10025699_62170 [BFF14914.1]
GH36 (1): GCM10025699_75790 [BFF16276.1]
GH42 (7): GCM10025699_40240 (fragment) [BFF12721.1]; GCM10025699_69180 (fragment) [BFF15615.1]; GCM10025699_77550 (fragment) [BFF16452.1]; GCM10025699_40250 (fragment) [BFF12722.1]; GCM10025699_40260 (fragment) [BFF12723.1]; GCM10025699_69170 (fragment) [BFF15614.1]; GCM10025699_76740 [BFF16371.1]
GH43 (15): GCM10025699_14470 [BFF10144.1]; GCM10025699_14460 [BFF10143.1]; GCM10025699_13980 [BFF10095.1]; GCM10025699_13380 (fragment) [BFF10035.1]; GCM10025699_14480 (fragment) [BFF10145.1]; GCM10025699_14490 (fragment) [BFF10146.1]; GCM10025699_14650 [BFF10162.1]; GCM10025699_14030 (fragment) [BFF10100.1]; GCM10025699_71510 [BFF15848.1]; GCM10025699_14420 [BFF10139.1]; GCM10025699_14400 (fragment) [BFF10137.1]; GCM10025699_14410 (fragment) [BFF10138.1]; GCM10025699_26490 [BFF11346.1]; GCM10025699_38410 [BFF12538.1]; GCM10025699_14440 (fragment) [BFF10141.1]
GH43+CBM22+CBM91 (1): GCM10025699_14040 (fragment) [BFF10101.1]
GH43+GH43 (1): GCM10025699_00690 [BFF08766.1]
GH51 (2): GCM10025699_12670 [BFF09964.1]; GCM10025699_61970 [BFF14894.1]
GH55 (1): GCM10025699_23490 [BFF11046.1]
GH65 (3): GCM10025699_55670 [BFF14264.1]; GCM10025699_37330 [BFF12430.1]; GCM10025699_18480 [BFF10545.1]
GH78 (1): GCM10025699_62710 (fragment) [BFF14968.1]
GH81 (1): GCM10025699_68350 [BFF15532.1]
GH114 (4): GCM10025699_76560 [BFF16353.1]; GCM10025699_77370 [BFF16434.1]; GCM10025699_35480 [BFF12245.1]; GCM10025699_40100 [BFF12707.1]
GH116 (1): GCM10025699_10470 [BFF09744.1]
GH121 (1): GCM10025699_14350 [BFF10132.1]
GH127 (2): GCM10025699_14270 (fragment) [BFF10124.1]; GCM10025699_14280 (fragment) [BFF10125.1]
GH130 (3): GCM10025699_66160 [BFF15313.1]; GCM10025699_66100 (fragment) [BFF15307.1]; GCM10025699_66110 (fragment) [BFF15308.1]
GH146 (5): GCM10025699_14360 (fragment) [BFF10133.1]; GCM10025699_11150 [BFF09812.1]; GCM10025699_14510 (fragment) [BFF10148.1]; GCM10025699_14370 (fragment) [BFF10134.1]; GCM10025699_14500 (fragment) [BFF10147.1]
GH172 (1): GCM10025699_10440 [BFF09741.1]
GH176 (2): GCM10025699_35140 [BFF12211.1]; GCM10025699_75430 [BFF16240.1]
GH183 (1): GCM10025699_10360 [BFF09733.1]
GH183+CBMnc (1): GCM10025699_10420 [BFF09739.1]
GH184 (2): GCM10025699_17120 [BFF10409.1]; GCM10025699_55400 [BFF14237.1]
GH193 (1): GCM10025699_18140 [BFF10511.1]
GHnc (2): GCM10025699_43260 [BFF13023.1]; GCM10025699_25990 [BFF11296.1]
GHnc+CBM50 (1): GCM10025699_73640 (RpfA) [BFF16061.1]
GT1 (4): GCM10025699_09660 [BFF09663.1]; GCM10025699_13930 [BFF10090.1]; GCM10025699_17700 [BFF10467.1]; GCM10025699_69010 [BFF15598.1]
GT2 (33): GCM10025699_65590 [BFF15256.1]; GCM10025699_59930 [BFF14690.1]; GCM10025699_49020 (fragment) [BFF13599.1]; GCM10025699_49040 (fragment) [BFF13601.1]; GCM10025699_23530 [BFF11050.1]; GCM10025699_59050 [BFF14602.1]; GCM10025699_67680 [BFF15465.1]; GCM10025699_32780 [BFF11975.1]; GCM10025699_19720 [BFF10669.1]; GCM10025699_06980 [BFF09395.1]; GCM10025699_46530 (fragment) [BFF13350.1]; GCM10025699_65540 [BFF15251.1]; GCM10025699_49060 [BFF13603.1]; GCM10025699_59300 [BFF14627.1]; GCM10025699_61520 [BFF14849.1]; GCM10025699_46400 [BFF13337.1]; GCM10025699_59360 (fragment) [BFF14633.1]; GCM10025699_19730 [BFF10670.1]; GCM10025699_59350 (fragment) [BFF14632.1]; GCM10025699_46380 (fragment) [BFF13335.1]; GCM10025699_19450 [BFF10642.1]; GCM10025699_17840 [BFF10481.1]; GCM10025699_49030 (fragment) [BFF13600.1]; GCM10025699_69380 [BFF15635.1]; GCM10025699_43240 [BFF13021.1]; GCM10025699_68380 [BFF15535.1]; GCM10025699_06990 (fragment) [BFF09396.1]; GCM10025699_46610 [BFF13358.1]; GCM10025699_31920 (ExoA) [BFF11889.1]; GCM10025699_46480 [BFF13345.1]; GCM10025699_06840 (fragment) [BFF09381.1]; GCM10025699_03660 [BFF09063.1]; GCM10025699_06710 [BFF09368.1]
GT2+GT2+GT2 (1): GCM10025699_46470 [BFF13344.1]
GT2+GT4 (1): GCM10025699_74410 [BFF16138.1]
GT2+GTnc (1): GCM10025699_46580 [BFF13355.1]
GT4 (34): GCM10025699_03780 (fragment) [BFF09075.1]; GCM10025699_75370 [BFF16234.1]; GCM10025699_53710 (fragment) [BFF14068.1]; GCM10025699_03750 [BFF09072.1]; GCM10025699_06810 (fragment) [BFF09378.1]; GCM10025699_72390 [BFF15936.1]; GCM10025699_03680 (fragment) [BFF09065.1]; GCM10025699_28150 (GlgA) [BFF11512.1]; GCM10025699_55390 (fragment) [BFF14236.1]; GCM10025699_75400 (fragment) [BFF16237.1]; GCM10025699_46490 (fragment) [BFF13346.1]; GCM10025699_10710 (fragment) [BFF09768.1]; GCM10025699_03770 [BFF09074.1]; GCM10025699_10700 [BFF09767.1]; GCM10025699_53720 (fragment) [BFF14069.1]; GCM10025699_03710 [BFF09068.1]; GCM10025699_19600 (fragment) [BFF10657.1]; GCM10025699_51450 [BFF13842.1]; GCM10025699_53800 (fragment) [BFF14077.1]; GCM10025699_03790 (fragment) [BFF09076.1]; GCM10025699_19390 (fragment) [BFF10636.1]; GCM10025699_74520 (fragment) [BFF16149.1]; GCM10025699_19560 [BFF10653.1]; GCM10025699_74500 (fragment) [BFF16147.1]; GCM10025699_65560 [BFF15253.1]; GCM10025699_69020 [BFF15599.1]; GCM10025699_02550 [BFF08952.1]; GCM10025699_74220 (fragment) [BFF16119.1]; GCM10025699_19610 (fragment) [BFF10658.1]; GCM10025699_11260 [BFF09823.1]; GCM10025699_43250 [BFF13022.1]; GCM10025699_46250 [BFF13322.1]; GCM10025699_45910 [BFF13288.1]; GCM10025699_03690 (fragment) [BFF09066.1]
GT20 (2): GCM10025699_47090 [BFF13406.1]; GCM10025699_30850 (fragment) [BFF11782.1]
GT26 (1): GCM10025699_06660 [BFF09363.1]
GT28 (2): GCM10025699_54770 (MurG) [BFF14174.1]; GCM10025699_24290 (fragment) [BFF11126.1]
GT35 (2): GCM10025699_23860 (fragment) [BFF11083.1]; GCM10025699_23870 (fragment) [BFF11084.1]
GT39 (2): GCM10025699_34180 [BFF12115.1]; GCM10025699_61720 [BFF14869.1]
GT51 (2): GCM10025699_45510 [BFF13248.1]; GCM10025699_37080 [BFF12405.1]
GT83 (2): GCM10025699_61620 (fragment) [BFF14859.1]; GCM10025699_69940 (fragment) [BFF15691.1]
GT119 (5): GCM10025699_54780 [BFF14175.1]; GCM10025699_24280 [BFF11125.1]; GCM10025699_70660 (fragment) [BFF15763.1]; GCM10025699_70670 (fragment) [BFF15764.1]; GCM10025699_08660 [BFF09563.1]
GTnc (10): GCM10025699_46390 [BFF13336.1]; GCM10025699_42040 [BFF12901.1]; GCM10025699_37870 [BFF12484.1]; GCM10025699_17860 [BFF10483.1]; GCM10025699_19520 [BFF10649.1]; GCM10025699_00130 [BFF08710.1]; GCM10025699_59910 [BFF14688.1]; GCM10025699_74530 [BFF16150.1]; GCM10025699_19540 [BFF10651.1]; GCM10025699_03120 (fragment) [BFF09009.1]
PL11 (2): GCM10025699_05780 (fragment) [BFF09275.1]; GCM10025699_05770 (fragment) [BFF09274.1]
PL35 (1): GCM10025699_75300 [BFF16227.1]
CE7 (1): GCM10025699_55310 [BFF14228.1]
CE9 (3): GCM10025699_66230 (fragment) [BFF15320.1]; GCM10025699_01590 (NagA) (fragment) [BFF08856.1]; GCM10025699_66220 (fragment) [BFF15319.1]
CE14 (1): GCM10025699_61120 (McA) [BFF14809.1]
CBM22+CBM22+GH10+CBM9 (1): GCM10025699_04890 (fragment) [BFF09186.1]
CBM22+GH43+CBM6 (1): GCM10025699_14020 [BFF10099.1]
CBM32 (1): GCM10025699_75310 [BFF16228.1]
CBM38+GH32 (1): GCM10025699_05950 (fragment) [BFF09292.1]
CBM48 (1): GCM10025699_29880 [BFF11685.1]
CBM48+GH13 (7): GCM10025699_48490 (Glgx_3) [BFF13546.1]; GCM10025699_29530 (Glgb_1) [BFF11650.1]; GCM10025699_41010 (Glgx_2) [BFF12798.1]; GCM10025699_48390 (Glgb_2) [BFF13536.1]; GCM10025699_29830 [BFF11680.1]; GCM10025699_29500 (Glgx_1) [BFF11647.1]; GCM10025699_12350 (PulA) [BFF09932.1]
CBM50 (2): GCM10025699_22740 [BFF10971.1]; GCM10025699_57160 [BFF14413.1]
CBM50+CBM50 (1): GCM10025699_54930 [BFF14190.1]
CBM50+CBM50+CBM50+GH184 (1): GCM10025699_24150 (fragment) [BFF11112.1]
CBM50+GH184 (1): GCM10025699_54940 (fragment) [BFF14191.1]
CBM61+GH53 (1): GCM10025699_60700 [BFF14767.1]